Organism: Perkinsus marinus ATCC 50983. Proteins placed by automatic annotation (unreviewed entries).

Member: UDP-glucose 4-epimerase (EC 5.1.3.2). Genes: Pmar_PMAR019179 (C5KU32), Pmar_PMAR011513 (C5LC06), Pmar_PMAR024333 (C5LMJ8), Pmar_PMAR024334 (C5LMJ9)
  UDP-alpha-D-glucose = UDP-alpha-D-galactose [RHEA:22168]

Pathway: galactose metabolism (carbohydrate metabolism) in Perkinsus marinus ATCC 50983.
